Organism: Lotus japonicus
Source: MapMan bin assignment (PLAZA 5.0)

Factor (1):
Lj3g0021651

Kinase (3):
Lj4g0012136, Lj5g0000130, Lj6g0022896

Factor (4):
Lj3g0001657, Lj3g0001760, Lj6g0016763, LjContig00201_ERROPOS200000g0027847

MapMan bin: External stimuli response > pathogen > effector-triggered immunity (ETI) network > RIN4-RPM1 immune signalling
Identifier: 26.9.2.2
Parent bin: External stimuli response > pathogen > effector-triggered immunity (ETI) network
Child terms with annotated genes: External stimuli response > pathogen > effector-triggered immunity (ETI) network > RIN4-RPM1 immune signalling > RPM1-interacting factor (RIN4) (1); External stimuli response > pathogen > effector-triggered immunity (ETI) network > RIN4-RPM1 immune signalling > RIN4-protein kinase (RIPK) (3); External stimuli response > pathogen > effector-triggered immunity (ETI) network > RIN4-RPM1 immune signalling > RIN4-regulatory factor (GCN4) (4)
